Beta-ketoadipate pathway in Paenirhizobium naphthalenivorans

Class: Aromatic compound metabolism. Proteins placed by automatic annotation (unreviewed entries).

Sub-pathway: 5-oxo-4,5-dihydro-2-furylacetate from catechol
Step 1 of 3: catechol 1,2-dioxygenase (EC 1.13.11.1). Genes: catA (RNA01_40510, A0A512HNX0)
  catechol + O2 = cis,cis-muconate + 2 H(+) [RHEA:23852]
Step 3 of 3: muconolactone Delta-isomerase (EC 5.3.3.4). Genes: catC (RNA01_40500, A0A512HNT2)
  (S)-muconolactone = (4,5-dihydro-5-oxofuran-2-yl)-acetate [RHEA:12348]
